One subsystem of 9838 (GEMsforTrophicLevels), a genome-scale metabolic model of Camelus dromedarius: 549 reactions and 40 genes (part 3 of 3).

368. efflux of cyclosporine-sulphate into bile
   ATP [cytosol] + H2O [cytosol] + cyclosporine-sulphate [cytosol] → ADP [cytosol] + H+ [cytosol] + Pi [cytosol] + cyclosporine-sulphate [extracellular]
   Evidence: PMID 8361996, 8595701, 3276417, 1788988

369. efflux of cyclosporine-sulphate into hepatic vein
   cyclosporine-sulphate [cytosol] ⇌ cyclosporine-sulphate [extracellular]
   Evidence: PMID 8361996, 8595701, 3276417, 1788988

370. sulphation of thiomethyl-acetaminophen conjugate in hepatocytes
   PAPS + thiomethyl-conjugate-acetaminophen → H+ + PAP + sulphate-conjugate of thiomethyl-acetaminophen  (cytosol)
   Evidence: PMID 1026559

371. efflux of sulphate-thiomethyl-acetaminophen conjugate into hepatic vein
   ATP [cytosol] + H2O [cytosol] + sulphate-conjugate of thiomethyl-acetaminophen [cytosol] → ADP [cytosol] + H+ [cytosol] + Pi [cytosol] + sulphate-conjugate of thiomethyl-acetaminophen [extracellular]
   Evidence: PMID 1026559, 11215692

372. sulphation of thiomethyl-sulphoxide-conjugate of acetaminophen in hepatocytes
   PAPS + thiomethyl-sulphoxide-conjugate-acetaminophen → H+ + PAP + thiomethyl-sulphoxide-acetaminophen-sulphate  (cytosol)
   Evidence: PMID 1026559

373. efflux of thiomethyl-sulphoxide-acetaminophen-sulphate into hepatic vein
   ATP [cytosol] + H2O [cytosol] + thiomethyl-sulphoxide-acetaminophen-sulphate [cytosol] → ADP [cytosol] + H+ [cytosol] + Pi [cytosol] + thiomethyl-sulphoxide-acetaminophen-sulphate [extracellular]
   Evidence: PMID 1026559, 11215692

374. 7BHGLZitr
   7-beta-OH-gliclazide [endoplasmic reticulum] ⇌ 7-beta-OH-gliclazide [cytosol]

375. excretion of 7-beta-OH-gliclazide into bile
   ATP [cytosol] + H2O [cytosol] + 7-beta-OH-gliclazide [cytosol] → ADP [cytosol] + H+ [cytosol] + Pi [cytosol] + 7-beta-OH-gliclazide [extracellular]
   Evidence: PMID 1794262

376. excretion of 7-beta-OH-gliclazide into hepatic vein
   7-beta-OH-gliclazide [cytosol] ⇌ 7-beta-OH-gliclazide [extracellular]
   Evidence: PMID 8825191

377. MHGLZitr
   Methyl-hydroxy-gliclazide [endoplasmic reticulum] ⇌ Methyl-hydroxy-gliclazide [cytosol]

378. excretion of Methyl-hydroxy-gliclazide into bile
   ATP [cytosol] + H2O [cytosol] + Methyl-hydroxy-gliclazide [cytosol] → ADP [cytosol] + H+ [cytosol] + Pi [cytosol] + Methyl-hydroxy-gliclazide [extracellular]
   Evidence: PMID 1794262

379. excretion of Methyl-hydroxy-gliclazide into hepatic vein
   Methyl-hydroxy-gliclazide [cytosol] ⇌ Methyl-hydroxy-gliclazide [extracellular]
   Evidence: PMID 8825191

380. oxidation of tacrolimus in hepatocytes, EC 1.14.13.-, 1.14.14.1
   H+ + NADPH + O2 + Tacrolimus → H2O + NADP+ + 12-HT or M-VI, 12-hydroxy tacrolimus  (endoplasmic reticulum)
   Genes: ENSCDRG00005010591
   Evidence: PMID 16501005, 12190331, 7536652, 1382896, 17965516

381. 12HTACRitr
   12-HT or M-VI, 12-hydroxy tacrolimus [endoplasmic reticulum] ⇌ 12-HT or M-VI, 12-hydroxy tacrolimus [cytosol]

382. efflux of 12-hydroxy tacrolimus into intestinal lumen by ABC transporter
   ATP [cytosol] + H2O [cytosol] + 12-HT or M-VI, 12-hydroxy tacrolimus [cytosol] → ADP [cytosol] + H+ [cytosol] + Pi [cytosol] + 12-HT or M-VI, 12-hydroxy tacrolimus [extracellular]
   Evidence: PMID 12190331

383. exit of 12-hydroxy tacrolimus into portal blood
   12-HT or M-VI, 12-hydroxy tacrolimus [cytosol] ⇌ 12-HT or M-VI, 12-hydroxy tacrolimus [extracellular]
   Evidence: PMID 12676880, 8732283

384. demethylation of 13-O-desmethyl-tacrolimus to 13,31-O-Didesmethyl-tacrolimus in hepatocytes
   H+ + SAH + 13-O-desmethyl tacrolimus, 13-DMT or M-I → SAM + 13,31-O-Didesmethyl-tacrolimus  (endoplasmic reticulum)
   Evidence: PMID 12190331, 7536652, 17965516

385. 13HTACRitr
   13,31-O-Didesmethyl-tacrolimus [endoplasmic reticulum] ⇌ 13,31-O-Didesmethyl-tacrolimus [cytosol]

386. efflux of 13,31-O-Didesmethyl-tacrolimus into bile
   ATP [cytosol] + H2O [cytosol] + 13,31-O-Didesmethyl-tacrolimus [cytosol] → ADP [cytosol] + H+ [cytosol] + Pi [cytosol] + 13,31-O-Didesmethyl-tacrolimus [extracellular]
   Evidence: PMID 10348790, 17965516, 12190331, 7534100

387. exit of 13,31-O-Didesmethyl-tacrolimus into hepatic vein
   13,31-O-Didesmethyl-tacrolimus [cytosol] → 13,31-O-Didesmethyl-tacrolimus [extracellular]
   Evidence: PMID 10348790, 17965516, 12190331, 7534100

388. demethylation of 31-O-desmethyl-tacrolimus to 13,31-O-Didesmethyl-tacrolimus in hepatocytes
   H+ + SAH + 31-DMT or M-II, 31-O-desmethyl tacrolimus → SAM + 13,31-O-Didesmethyl-tacrolimus  (endoplasmic reticulum)
   Evidence: PMID 12190331, 7536652, 17965516

389. demthylation of tacrolimus to 13-O-desmethyl tacrolimus in hepatocytes
   H+ + SAH + Tacrolimus → SAM + 13-O-desmethyl tacrolimus, 13-DMT or M-I  (endoplasmic reticulum)
   Evidence: PMID 16501005, 12190331, 7536652, 1382896

390. demthylation of 13-O-desmethyl tacrolimus to 13,15-O-didesmethyl tacrolimus in hepatocytes
   H+ + SAH + 13-O-desmethyl tacrolimus, 13-DMT or M-I → SAM + 13,15-O-didesmethyl tacrolimus  (endoplasmic reticulum)
   Evidence: PMID 16501005, 12190331, 7536652, 1382896

391. 1513TACRitr
   13,15-O-didesmethyl tacrolimus [endoplasmic reticulum] ⇌ 13,15-O-didesmethyl tacrolimus [cytosol]

392. efflux of 13,15-O-didesmethyl tacrolimus into intestinal lumen by ABC transporter
   ATP [cytosol] + H2O [cytosol] + 13,15-O-didesmethyl tacrolimus [cytosol] → ADP [cytosol] + H+ [cytosol] + Pi [cytosol] + 13,15-O-didesmethyl tacrolimus [extracellular]
   Evidence: PMID 12190331

393. exit of 13,15-O-didesmethyl tacrolimus into portal blood
   13,15-O-didesmethyl tacrolimus [cytosol] ⇌ 13,15-O-didesmethyl tacrolimus [extracellular]
   Evidence: PMID 12676880, 8732283

394. 13DMTitr
   13-O-desmethyl tacrolimus, 13-DMT or M-I [endoplasmic reticulum] ⇌ 13-O-desmethyl tacrolimus, 13-DMT or M-I [cytosol]

395. efflux of 13-O-desmethyl tacrolimus into intestinal lumen by ABC transporter
   ATP [cytosol] + H2O [cytosol] + 13-O-desmethyl tacrolimus, 13-DMT or M-I [cytosol] → ADP [cytosol] + H+ [cytosol] + Pi [cytosol] + 13-O-desmethyl tacrolimus, 13-DMT or M-I [extracellular]
   Evidence: PMID 12190331

396. exit of 13-O-desmethyl tacrolimus into portal blood
   13-O-desmethyl tacrolimus, 13-DMT or M-I [cytosol] ⇌ 13-O-desmethyl tacrolimus, 13-DMT or M-I [extracellular]
   Evidence: PMID 12676880, 8732283

397. oxidation of 4-OH-midazolam to 1,4-Dihydroxy-midazolam in hepatocytes, EC 1.14.13.-, 1.14.14.1
   H+ + NADPH + O2 + 4-OH-midazolam → H2O + NADP+ + 1,4-Dihydroxy-midazolam  (endoplasmic reticulum)
   Genes: ENSCDRG00005010591
   Evidence: PMID 8689807, 3196361, 8185679, 18256203, 17635335

398. 14HMDZitr
   1,4-Dihydroxy-midazolam [endoplasmic reticulum] ⇌ 1,4-Dihydroxy-midazolam [cytosol]

399. efflux of 1,4-Dihydroxy-midazolam into hepatic vein
   1,4-Dihydroxy-midazolam [cytosol] ⇌ 1,4-Dihydroxy-midazolam [extracellular]
   Evidence: PMID 18256203, 7199324

400. oxidation of 1-OH-midazolam to 1,4-Dihydroxy-midazolam in hepatocytes, EC 1.14.13.-, 1.14.14.1
   H+ + NADPH + O2 + 1'-OH-midazolam → H2O + NADP+ + 1,4-Dihydroxy-midazolam  (endoplasmic reticulum)
   Genes: ENSCDRG00005010591
   Evidence: PMID 8689807, 3196361, 8185679, 18256203, 17635335

401. demthylation of 15-O-desmethyl tacrolimus to 13,15-O-didesmethyl tacrolimus in hepatocytes
   H+ + SAH + 15-DMT or M-III, 15-O-desmethyl tacrolimus → SAM + 13,15-O-didesmethyl tacrolimus  (endoplasmic reticulum)
   Evidence: PMID 12190331, 7536652, 17965516

402. demethylation of 15-O-desmethyl tacrolimus to 15, 31-O-Didesmethyl-tacrolimus in hepatocytes
   H+ + SAH + 15-DMT or M-III, 15-O-desmethyl tacrolimus → SAM + 15,31-O-Didesmethyl-tacrolimus  (endoplasmic reticulum)
   Evidence: PMID 12190331, 7536652, 17965516

403. 1531TACRitr
   15,31-O-Didesmethyl-tacrolimus [endoplasmic reticulum] ⇌ 15,31-O-Didesmethyl-tacrolimus [cytosol]

404. efflux of 15, 31-O-Didesmethyl-tacrolimus into bile
   ATP [cytosol] + H2O [cytosol] + 15,31-O-Didesmethyl-tacrolimus [cytosol] → ADP [cytosol] + H+ [cytosol] + Pi [cytosol] + 15,31-O-Didesmethyl-tacrolimus [extracellular]
   Evidence: PMID 10348790, 17965516, 12190331, 7534100

405. exit of 15, 31-O-Didesmethyl-tacrolimus into hepatic vein
   15,31-O-Didesmethyl-tacrolimus [cytosol] → 15,31-O-Didesmethyl-tacrolimus [extracellular]
   Evidence: PMID 10348790, 17965516, 12190331, 7534100

406. demethylation of 31-O-desmethyl tacrolimus to 15, 31-O-Didesmethyl-tacrolimus in hepatocytes
   H+ + SAH + 31-DMT or M-II, 31-O-desmethyl tacrolimus → SAM + 15,31-O-Didesmethyl-tacrolimus  (endoplasmic reticulum)
   Evidence: PMID 12190331, 7536652, 17965516

407. demethylation of tacrolimus to 15-O-desmethyl tacrolimus in hepatocytes
   H+ + SAH + Tacrolimus → SAM + 15-DMT or M-III, 15-O-desmethyl tacrolimus  (endoplasmic reticulum)
   Evidence: PMID 16501005, 12190331, 7536652, 1382896

408. 15DMTitr
   15-DMT or M-III, 15-O-desmethyl tacrolimus [endoplasmic reticulum] ⇌ 15-DMT or M-III, 15-O-desmethyl tacrolimus [cytosol]

409. efflux of 15-O-desmethyl tacrolimus into intestinal lumen by ABC transporter
   ATP [cytosol] + H2O [cytosol] + 15-DMT or M-III, 15-O-desmethyl tacrolimus [cytosol] → ADP [cytosol] + H+ [cytosol] + Pi [cytosol] + 15-DMT or M-III, 15-O-desmethyl tacrolimus [extracellular]
   Evidence: PMID 12190331

410. exit of 15-O-desmethyl tacrolimus into portal blood
   15-DMT or M-III, 15-O-desmethyl tacrolimus [cytosol] ⇌ 15-DMT or M-III, 15-O-desmethyl tacrolimus [extracellular]
   Evidence: PMID 12676880, 8732283

411. oxidation of midazolam to 1-OH-midazolam in hepatocytes, EC 1.14.13.-, 1.14.14.1
   H+ + NADPH + O2 + Midazolam → H2O + NADP+ + 1'-OH-midazolam  (endoplasmic reticulum)
   Genes: ENSCDRG00005010591
   Evidence: PMID 8689807, 3196361, 8185679, 18256203, 17635335

412. 1OHMDZitr
   1'-OH-midazolam [endoplasmic reticulum] ⇌ 1'-OH-midazolam [cytosol]

413. efflux of 1-OH-midazolam into portal blood
   1'-OH-midazolam [cytosol] ⇌ 1'-OH-midazolam [extracellular]
   Evidence: PMID 17498391

414. demethylation of tacrolimus to 31-O-desmethyl tacrolimus in hepatocytes
   H+ + SAH + Tacrolimus → SAM + 31-DMT or M-II, 31-O-desmethyl tacrolimus  (endoplasmic reticulum)
   Evidence: PMID 16501005, 12190331, 7536652, 1382896

415. 31DMTitr
   31-DMT or M-II, 31-O-desmethyl tacrolimus [endoplasmic reticulum] ⇌ 31-DMT or M-II, 31-O-desmethyl tacrolimus [cytosol]

416. efflux of 31-O-desmethyl tacrolimus into intestinal lumen by ABC transporter
   ATP [cytosol] + H2O [cytosol] + 31-DMT or M-II, 31-O-desmethyl tacrolimus [cytosol] → ADP [cytosol] + H+ [cytosol] + Pi [cytosol] + 31-DMT or M-II, 31-O-desmethyl tacrolimus [extracellular]
   Evidence: PMID 12190331

417. exit of 31-O-desmethyl tacrolimus into portal blood
   31-DMT or M-II, 31-O-desmethyl tacrolimus [cytosol] ⇌ 31-DMT or M-II, 31-O-desmethyl tacrolimus [extracellular]
   Evidence: PMID 12676880, 8732283

418. conversion of 3-hydroxy-lovastatin lactone to acid form, EC 3.1.1.2
   H2O + 3''-hydroxy-lovastatin lactone form → H+ + 3''-hydroxy-lovastatin acid form  (cytosol)
   Genes: PON3
   Evidence: PMID 1929403

419. release of 3-hydroxy-lovastatin acid form into bile
   ATP [cytosol] + H2O [cytosol] + 3''-hydroxy-lovastatin acid form [cytosol] → ADP [cytosol] + H+ [cytosol] + Pi [cytosol] + 3''-hydroxy-lovastatin acid form [extracellular]
   Evidence: PMID 1929403

420. oxidation of acetaminophen to 3-OH-acetaminophen in hepatocytes, EC 1.14.13.-
   H+ + NADPH + O2 + acetaminophen/paracetamol → H2O + NADP+ + 3-hydroxy-acetaminophen  (endoplasmic reticulum)
   Genes: LOC105096474 or ENSCDRG00005013573
   Evidence: PMID 11095574

421. excretion of 4-beta-OH-gliclazide into bile
   ATP [cytosol] + H2O [cytosol] + 4-beta-OH-gliclazide [cytosol] → ADP [cytosol] + H+ [cytosol] + Pi [cytosol] + 4-beta-OH-gliclazide [extracellular]
   Evidence: PMID 1794262

422. excretion of 4-beta-OH-gliclazide into hepatic vein
   4-beta-OH-gliclazide [cytosol] ⇌ 4-beta-OH-gliclazide [extracellular]
   Evidence: PMID 8825191

423. oxidation of gliclazide to 4-beta-OH-gliclazide in hepatocytes
   H+ + NADPH + O2 + Gliclazide → H2O + NADP+ + 4-beta-OH-gliclazide  (endoplasmic reticulum)
   Evidence: PMID 18204476, 1794262, 17517049, 8825191, 3984386

424. 4BHGLZitr
   4-beta-OH-gliclazide [endoplasmic reticulum] ⇌ 4-beta-OH-gliclazide [cytosol]

425. oxidation of midazolam to 4-OH-midazolam in hepatocytes, EC 1.14.13.-, 1.14.14.1
   H+ + NADPH + O2 + Midazolam → H2O + NADP+ + 4-OH-midazolam  (endoplasmic reticulum)
   Genes: ENSCDRG00005010591
   Evidence: PMID 8689807, 3196361, 8185679, 18256203, 17635335

426. 4OHMDZitr
   4-OH-midazolam [endoplasmic reticulum] ⇌ 4-OH-midazolam [cytosol]

427. efflux of 4-OH-midazolam into hepatic vein
   4-OH-midazolam [cytosol] ⇌ 4-OH-midazolam [extracellular]
   Evidence: PMID 18256203, 7199324

428. excretion of 6-alpha-OH-gliclazide into bile
   ATP [cytosol] + H2O [cytosol] + 6-alpha-OH-gliclazide [cytosol] → ADP [cytosol] + H+ [cytosol] + Pi [cytosol] + 6-alpha-OH-gliclazide [extracellular]
   Evidence: PMID 1794262

429. excretion of 6-alpha-OH-gliclazide into hepatic vein
   6-alpha-OH-gliclazide [cytosol] ⇌ 6-alpha-OH-gliclazide [extracellular]
   Evidence: PMID 8825191

430. oxidation of gliclazide to 6-alpha-OH-gliclazide in hepatocytes
   H+ + NADPH + O2 + Gliclazide → H2O + NADP+ + 6-alpha-OH-gliclazide  (endoplasmic reticulum)
   Evidence: PMID 18204476, 1794262, 17517049, 8825191, 3984386

431. 6AHGLZitr
   6-alpha-OH-gliclazide [endoplasmic reticulum] ⇌ 6-alpha-OH-gliclazide [cytosol]

432. excretion of 6-beta-OH-gliclazide into bile
   ATP [cytosol] + H2O [cytosol] + 6-beta-OH-gliclazide [cytosol] → ADP [cytosol] + H+ [cytosol] + Pi [cytosol] + 6-beta-OH-gliclazide [extracellular]
   Evidence: PMID 1794262

433. excretion of 6-beta-OH-gliclazide into hepatic vein
   6-beta-OH-gliclazide [cytosol] ⇌ 6-beta-OH-gliclazide [extracellular]
   Evidence: PMID 8825191

434. excretion of 6-beta-OH-gliclazide-glucuronide into bile
   ATP [cytosol] + H2O [cytosol] + 6-beta-OH-gliclazide-glucuronide [cytosol] → ADP [cytosol] + H+ [cytosol] + Pi [cytosol] + 6-beta-OH-gliclazide-glucuronide [extracellular]
   Evidence: PMID 1794262

435. excretion of 6-beta-OH-gliclazide-glucuronide into hepatic vein
   6-beta-OH-gliclazide-glucuronide [cytosol] ⇌ 6-beta-OH-gliclazide-glucuronide [extracellular]
   Evidence: PMID 8825191

436. glucuronidation of 6-beta-OH-gliclazide-glucuronide in hepatocytes
   UDP-glucuronate + 6-beta-OH-gliclazide → H+ + UDP + 6-beta-OH-gliclazide-glucuronide  (endoplasmic reticulum)
   Evidence: PMID 3984386

437. 6BHGLZGLCitr
   6-beta-OH-gliclazide-glucuronide [endoplasmic reticulum] ⇌ 6-beta-OH-gliclazide-glucuronide [cytosol]

438. oxidation of gliclazide to 6-beta-OH-gliclazide in hepatocytes, EC 1.14.13.-, 1.14.14.1
   H+ + NADPH + O2 + Gliclazide → H2O + NADP+ + 6-beta-OH-gliclazide  (endoplasmic reticulum)
   Genes: LOC105091879
   Evidence: PMID 18204476, 1794262, 17517049, 8825191, 3984386

439. 6BHGLZitr
   6-beta-OH-gliclazide [endoplasmic reticulum] ⇌ 6-beta-OH-gliclazide [cytosol]

440. excretion of 7-alpha-OH-gliclazide into bile
   ATP [cytosol] + H2O [cytosol] + 7-alpha-OH-gliclazide [cytosol] → ADP [cytosol] + H+ [cytosol] + Pi [cytosol] + 7-alpha-OH-gliclazide [extracellular]
   Evidence: PMID 1794262

441. excretion of 7-alpha-OH-gliclazide into hepatic vein
   7-alpha-OH-gliclazide [cytosol] ⇌ 7-alpha-OH-gliclazide [extracellular]
   Evidence: PMID 8825191

442. oxidation of gliclazide to 7-alpha-OH-gliclazide in hepatocytes
   H+ + NADPH + O2 + Gliclazide → H2O + NADP+ + 7-alpha-OH-gliclazide  (endoplasmic reticulum)
   Evidence: PMID 18204476, 1794262, 17517049, 8825191, 3984386

443. 7AHGLZitr
   7-alpha-OH-gliclazide [endoplasmic reticulum] ⇌ 7-alpha-OH-gliclazide [cytosol]

444. efflux of acetaminophen by P-gp from the enterocytes into lumen, EC 3.6.3.44
   ATP [cytosol] + H2O [cytosol] + acetaminophen/paracetamol [cytosol] → ADP [cytosol] + H+ [cytosol] + Pi [cytosol] + acetaminophen/paracetamol [extracellular]
   Genes: ABCB1
   Evidence: PMID 16930294, 20955690

445. uptake of acetaminophen by enterocytes
   acetaminophen/paracetamol [extracellular] ⇌ acetaminophen/paracetamol [cytosol]
   Evidence: PMID 8165189, 34689

446. ACMPitr
   acetaminophen/paracetamol [cytosol] ⇌ acetaminophen/paracetamol [endoplasmic reticulum]

447. glucuronidation of acetaminophen in hepatocytes, EC 2.4.1.17
   UDP-glucuronate + acetaminophen/paracetamol → H+ + UDP + Acetaminophen glucuronide  (endoplasmic reticulum)
   Genes: LOC105105244
   Evidence: PMID 11714888, 11215692

448. ACMPGLUitr
   Acetaminophen glucuronide [endoplasmic reticulum] ⇌ Acetaminophen glucuronide [cytosol]

449. efflux of acetaminophen-glucuronide-conjugate from enterocytes into portal blood
   ATP [cytosol] + H2O [cytosol] + Acetaminophen glucuronide [cytosol] → ADP [cytosol] + H+ [cytosol] + Pi [cytosol] + Acetaminophen glucuronide [extracellular]
   Genes: ABCC3

450. uptake of acetaminophen-glucuronide-conjugate by the hepatocytes
   ATP [cytosol] + H2O [cytosol] + Acetaminophen glucuronide [extracellular] → ADP [cytosol] + H+ [cytosol] + Pi [cytosol] + Acetaminophen glucuronide [cytosol]
   Genes: ABCC3

451. NAPQIhr
   H+ + NADPH + O2 + acetaminophen/paracetamol → 2 H2O + NADP+ + NAPQI  (endoplasmic reticulum)

452. TMACMPhr
   5 H+ + 6 NADPH + O2 + SAM + NAPQI + PAPS → 5 H2O + 6 NADP+ + SAH + thiomethyl-conjugate-acetaminophen + PAP  (endoplasmic reticulum)

453. glucuronidation of thiomethyl-acetaminophen conjugate in hepatocytes
   UDP-glucuronate + thiomethyl-conjugate-acetaminophen → H+ + UDP + glucuronide-thiomethyl-acetaminophen conjugate  (endoplasmic reticulum)
   Evidence: PMID 1026559

454. formation of thiomethyl-sulphoxide-conjugate of acetaminophen in hepatocytes
   H+ + NADPH + O2 + thiomethyl-conjugate-acetaminophen → H2O + NADP+ + thiomethyl-sulphoxide-conjugate-acetaminophen  (endoplasmic reticulum)
   Evidence: PMID 11215692

455. glucuronidation of thiomethyl-sulphoxide-conjugate of acetaminophen in hepatocytes
   UDP-glucuronate + thiomethyl-sulphoxide-conjugate-acetaminophen → H+ + UDP + thiomethyl-sulphoxide-acetaminophen-glucuronide  (endoplasmic reticulum)
   Evidence: PMID 1026559

456. THSACMPitr
   thiomethyl-sulphoxide-conjugate-acetaminophen [endoplasmic reticulum] ⇌ thiomethyl-sulphoxide-conjugate-acetaminophen [cytosol]

457. TMACMPitr
   thiomethyl-conjugate-acetaminophen [endoplasmic reticulum] ⇌ thiomethyl-conjugate-acetaminophen [cytosol]

458. uptake of acetaminophen by the hepatocytes
   ATP [cytosol] + H2O [cytosol] + acetaminophen/paracetamol [extracellular] → ADP [cytosol] + H+ [cytosol] + Pi [cytosol] + acetaminophen/paracetamol [cytosol]
   Genes: ABCC3

459. uptake of acetaminophen-glutathione-conjugate into the enterocytes
   acetaminophen-glutathione-conjugate [extracellular] ⇌ acetaminophen-glutathione-conjugate [cytosol]
   Evidence: PMID 533560

460. efflux of acetaminophen-glutathione-conjugate from enterocytes into portal blood
   ATP [cytosol] + H2O [cytosol] + acetaminophen-glutathione-conjugate [cytosol] → ADP [cytosol] + H+ [cytosol] + Pi [cytosol] + acetaminophen-glutathione-conjugate [extracellular]
   Genes: ABCC3

461. uptake of acetaminophen-glutathione-conjugate by the hepatocytes
   ATP [cytosol] + H2O [cytosol] + acetaminophen-glutathione-conjugate [extracellular] → ADP [cytosol] + H+ [cytosol] + Pi [cytosol] + acetaminophen-glutathione-conjugate [cytosol]
   Genes: ABCC3

462. ACMPGLUTitr
   acetaminophen-glutathione-conjugate [cytosol] ⇌ acetaminophen-glutathione-conjugate [endoplasmic reticulum]

463. ACMPGLUTTRsc
   acetaminophen-glutathione-conjugate → glutamate + cysteine-conjugate-acetaminophen + glycine  (endoplasmic reticulum)

464. CYSACMPitr
   cysteine-conjugate-acetaminophen [endoplasmic reticulum] ⇌ cysteine-conjugate-acetaminophen [cytosol]

465. acetylation of cysteine-conjugate-acetaminophen in hepatocytes
   acetyl-CoA + cysteine-conjugate-acetaminophen → CoA + H+ + acetaminophen-mercapturate-conjugate/N-acetyl-cysteine-acetaminophen  (cytosol)
   Evidence: PMID 11215692

466. efflux of acetaminophen-mercapturate-conjugate from enterocytes into portal blood
   ATP [cytosol] + H2O [cytosol] + acetaminophen-mercapturate-conjugate/N-acetyl-cysteine-acetaminophen [cytosol] → ADP [cytosol] + H+ [cytosol] + Pi [cytosol] + acetaminophen-mercapturate-conjugate/N-acetyl-cysteine-acetaminophen [extracellular]
   Genes: ABCC3

467. uptake of acetaminophen-mercapturate-conjugate by the hepatocytes
   ATP [cytosol] + H2O [cytosol] + acetaminophen-mercapturate-conjugate/N-acetyl-cysteine-acetaminophen [extracellular] → ADP [cytosol] + H+ [cytosol] + Pi [cytosol] + acetaminophen-mercapturate-conjugate/N-acetyl-cysteine-acetaminophen [cytosol]
   Genes: ABCC3

468. efflux of cysteine-conjugate-acetaminophen into hepatic vein
   ATP [cytosol] + H2O [cytosol] + cysteine-conjugate-acetaminophen [cytosol] → ADP [cytosol] + H+ [cytosol] + Pi [cytosol] + cysteine-conjugate-acetaminophen [extracellular]
   Evidence: PMID 1026559, 11215692

469. GLYitr
   glycine [endoplasmic reticulum] ⇌ glycine [cytosol]

470. alternative pathway for formation of AM19 from AM1 in hepatocytes, EC 1.14.13.-, 1.14.14.1
   H+ + NADPH + O2 + AM1 (cyclosporine) → H2O + NADP+ + AM19 (cyclosporine)  (endoplasmic reticulum)
   Genes: ENSCDRG00005010591
   Evidence: PMID 8595701

471. AM19CSitr
   AM19 (cyclosporine) [endoplasmic reticulum] ⇌ AM19 (cyclosporine) [cytosol]

472. efflux of AM19-cyclosporine into bile
   ATP [cytosol] + H2O [cytosol] + AM19 (cyclosporine) [cytosol] → ADP [cytosol] + H+ [cytosol] + Pi [cytosol] + AM19 (cyclosporine) [extracellular]
   Evidence: PMID 8361996, 8595701, 3276417, 1788988

473. efflux of AM19-cyclosporine into hepatic vein
   AM19 (cyclosporine) [cytosol] ⇌ AM19 (cyclosporine) [extracellular]
   Evidence: PMID 8361996, 8595701, 3276417, 1788988

474. oxidation of AM9 to AM19 (cyclosporine) in hepatocytes
   H+ + NADPH + O2 + AM9 (cyclosporine) → H2O + NADP+ + AM19 (cyclosporine)  (endoplasmic reticulum)
   Evidence: PMID 8361996, 2568911, 10503812

475. demethylation of AM1A to AM1A4N in hepatocytes
   H+ + SAH + AM1A (cyclosporine) → SAM + AM1A4N (cyclosporine)  (cytosol)
   Evidence: PMID 8361996, 2568911, 10503812

476. efflux of AM1A4N-cyclosporine into bile
   ATP [cytosol] + H2O [cytosol] + AM1A4N (cyclosporine) [cytosol] → ADP [cytosol] + H+ [cytosol] + Pi [cytosol] + AM1A4N (cyclosporine) [extracellular]
   Evidence: PMID 1788988, 8361996, 8595701, 3276417

477. oxidation of AM1c to AM1Ac in hepatocytes (alternative mechanism)
   O2 + AM1c (cyclosporine) → H+ + H2O + AM1Ac (cyclosporine)  (endoplasmic reticulum)
   Evidence: PMID 8595701, 8361996

478. formation of AM1A-cyclosporine in hepatocytes
   NADPH + O2 + AM1AL (cyclosporine) → H2O + NADP+ + AM1A (cyclosporine)  (endoplasmic reticulum)
   Evidence: PMID 8361996, 2568911, 10503812

479. AM1ACSitr
   AM1A (cyclosporine) [endoplasmic reticulum] ⇌ AM1A (cyclosporine) [cytosol]

480. efflux of AM1A-cyclosporine into bile
   ATP [cytosol] + H2O [cytosol] + AM1A (cyclosporine) [cytosol] → ADP [cytosol] + H+ [cytosol] + Pi [cytosol] + AM1A (cyclosporine) [extracellular]
   Evidence: PMID 8361996, 8595701, 3276417, 1788988

481. efflux of AM1A (cyclosporine) into portal blood
   AM1A (cyclosporine) [cytosol] ⇌ AM1A (cyclosporine) [extracellular]
   Evidence: PMID 8849485, 1389941, 8361996, 8595701

482. formation of AM1AL-cyclosporine in hepatocytes
   NADP+ + AM1 (cyclosporine) → H+ + NADPH + AM1AL (cyclosporine)  (cytosol)
   Evidence: PMID 8361996, 2568911, 10503812

483. efflux of AM1AL-cyclosporine into bile
   ATP [cytosol] + H2O [cytosol] + AM1AL (cyclosporine) [cytosol] → ADP [cytosol] + H+ [cytosol] + Pi [cytosol] + AM1AL (cyclosporine) [extracellular]
   Evidence: PMID 1788988, 8361996, 8595701, 3276417

484. efflux of AM1AL (cyclosporine) into portal blood
   AM1AL (cyclosporine) [cytosol] ⇌ AM1AL (cyclosporine) [extracellular]
   Evidence: PMID 8849485, 1389941, 8361996, 8595701

485. AM1ALCSitr
   AM1AL (cyclosporine) [cytosol] ⇌ AM1AL (cyclosporine) [endoplasmic reticulum]

486. demethylation of AM1c9 to AM1c4N9 in hepatocytes (alternative mechanism)
   H+ + SAH + AM1c9 (cyclosporine) → SAM + AM1c4N9 (cyclosporine)  (cytosol)
   Evidence: PMID 8595701, 8361996

487. efflux of AM1c4N9-cyclosporine into bile
   ATP [cytosol] + H2O [cytosol] + AM1c4N9 (cyclosporine) [cytosol] → ADP [cytosol] + H+ [cytosol] + Pi [cytosol] + AM1c4N9 (cyclosporine) [extracellular]
   Evidence: PMID 1788988, 8361996, 8595701, 3276417

488. oxidation of AM1c to AM1c9 in hepatocytes (alternative mechanism)
   H+ + NADPH + O2 + AM1c (cyclosporine) → H2O + NADP+ + AM1c9 (cyclosporine)  (endoplasmic reticulum)
   Evidence: PMID 8595701, 8361996

489. AM1C9CSitr
   AM1c9 (cyclosporine) [endoplasmic reticulum] ⇌ AM1c9 (cyclosporine) [cytosol]

490. efflux of AM1c9-cyclosporine into bile
   ATP [cytosol] + H2O [cytosol] + AM1c9 (cyclosporine) [cytosol] → ADP [cytosol] + H+ [cytosol] + Pi [cytosol] + AM1c9 (cyclosporine) [extracellular]
   Evidence: PMID 8361996, 8595701, 3276417, 1788988

491. efflux of AM1c9-cyclosporine into hepatic vein
   AM1c9 (cyclosporine) [cytosol] ⇌ AM1c9 (cyclosporine) [extracellular]
   Evidence: PMID 8361996, 8595701, 3276417, 1788988

492. oxidation of cyclosporine to AM1c in hepatocytes
   H+ + NADPH + O2 + cyclosporine → H2O + NADP+ + AM1c (cyclosporine)  (endoplasmic reticulum)
   Evidence: PMID 8361996, 2568911, 10503812

493. glucuronidation of AM1c in hepatocytes
   UDP-glucuronate + AM1c (cyclosporine) → H+ + UDP + AM1c-glucuronide (cyclosporine)  (endoplasmic reticulum)
   Evidence: PMID 8361996

494. AM1CCSitr
   AM1c (cyclosporine) [endoplasmic reticulum] ⇌ AM1c (cyclosporine) [cytosol]

495. efflux of AM1c-cyclosporine into bile
   ATP [cytosol] + H2O [cytosol] + AM1c (cyclosporine) [cytosol] → ADP [cytosol] + H+ [cytosol] + Pi [cytosol] + AM1c (cyclosporine) [extracellular]
   Evidence: PMID 8361996, 8595701, 3276417, 1788988

496. efflux of AM1c-cyclosporine into hepatic vein
   AM1c (cyclosporine) [cytosol] ⇌ AM1c (cyclosporine) [extracellular]
   Evidence: PMID 8361996, 8595701, 3276417, 1788988

497. oxidation of cyclosporine to AM1 in hepatocytes, EC 1.14.13.-, 1.14.14.1
   H+ + NADPH + O2 + cyclosporine → H2O + NADP+ + AM1 (cyclosporine)  (endoplasmic reticulum)
   Genes: ENSCDRG00005010591
   Evidence: PMID 8361996, 2568911, 10503812

498. AM1CSAitr
   AM1 (cyclosporine) [endoplasmic reticulum] ⇌ AM1 (cyclosporine) [cytosol]

499. efflux of AM1 (cyclosporine) into portal blood
   AM1 (cyclosporine) [cytosol] ⇌ AM1 (cyclosporine) [extracellular]
   Evidence: PMID 8849485, 1389941, 8361996, 8595701

500. efflux of AM1-cyclosporine into bile
   ATP [cytosol] + H2O [cytosol] + AM1 (cyclosporine) [cytosol] → ADP [cytosol] + H+ [cytosol] + Pi [cytosol] + AM1 (cyclosporine) [extracellular]
   Evidence: PMID 8361996, 8595701, 3276417, 1788988

501. demethylation of AM9 to AM4N9 in hepatocytes
   H+ + SAH + AM9 (cyclosporine) → SAM + AM4N9 (cyclosporine)  (cytosol)
   Evidence: PMID 8361996, 2568911, 10503812

502. efflux of AM4N9-cyclosporine into hepatic vein
   AM4N9 (cyclosporine) [cytosol] ⇌ AM4N9 (cyclosporine) [extracellular]
   Evidence: PMID 8361996, 8595701, 3276417, 1788988

503. efflux of AM4N9-cyclosporine into bile
   ATP [cytosol] + H2O [cytosol] + AM4N9 (cyclosporine) [cytosol] → ADP [cytosol] + H+ [cytosol] + Pi [cytosol] + AM4N9 (cyclosporine) [extracellular]
   Evidence: PMID 8361996, 8595701, 3276417, 1788988

504. AM4N9CSitr
   AM4N9 (cyclosporine) [endoplasmic reticulum] ⇌ AM4N9 (cyclosporine) [cytosol]

505. oxidation of AM4N to AM4N9 in hepatocytes
   H+ + NADPH + O2 + AM4N (cyclosporine) → H2O + NADP+ + AM4N9 (cyclosporine)  (endoplasmic reticulum)
   Evidence: PMID 8361996, 2568911, 10503812

506. demethylation of cyclosporine to AM4N in hepatocytes
   H+ + SAH + cyclosporine → SAM + AM4N (cyclosporine)  (cytosol)
   Evidence: PMID 8361996, 2568911, 10503812

507. efflux of AM4N-cyclosporine into bile
   ATP [cytosol] + H2O [cytosol] + AM4N (cyclosporine) [cytosol] → ADP [cytosol] + H+ [cytosol] + Pi [cytosol] + AM4N (cyclosporine) [extracellular]
   Evidence: PMID 8361996, 8595701, 3276417, 1788988

508. efflux of AM4N (cyclosporine) into portal blood
   AM4N (cyclosporine) [cytosol] ⇌ AM4N (cyclosporine) [extracellular]
   Evidence: PMID 8849485, 1389941, 8361996, 8595701

509. AM4NCSitr
   AM4N (cyclosporine) [cytosol] ⇌ AM4N (cyclosporine) [endoplasmic reticulum]

510. oxidation of cyclosporine to AM9 in hepatocytes, EC 1.14.13.-, 1.14.14.1
   H+ + NADPH + O2 + cyclosporine → H2O + NADP+ + AM9 (cyclosporine)  (endoplasmic reticulum)
   Genes: ENSCDRG00005010591
   Evidence: PMID 8361996, 2568911, 10503812

511. AM9CSAitr
   AM9 (cyclosporine) [endoplasmic reticulum] ⇌ AM9 (cyclosporine) [cytosol]

512. efflux of AM9-cyclosporine into bile
   ATP [cytosol] + H2O [cytosol] + AM9 (cyclosporine) [cytosol] → ADP [cytosol] + H+ [cytosol] + Pi [cytosol] + AM9 (cyclosporine) [extracellular]
   Evidence: PMID 8361996, 8595701, 3276417, 1788988

513. efflux of AM9 (cyclosporine) into portal blood
   AM9 (cyclosporine) [cytosol] ⇌ AM9 (cyclosporine) [extracellular]
   Evidence: PMID 8849485, 1389941, 8361996, 8595701

514. demethylation of cerivastatin-M23 to M24 in hepatocytes, EC 1.14.14.1, 1.14.13.-
   2 H+ + NADPH + O2 + SAH + cerivastatin-M23 → H2O2 + NADP+ + SAM + cerivastatin-M24  (endoplasmic reticulum)
   Genes: ENSCDRG00005010591
   Evidence: PMID 10976657, 12433802, 9172950, 20739906, 9804052, 11129127

515. beta-glucuronidase of cerivastatin-M23-glucuronide to M23 form, EC 3.2.1.31
   H2O + cerivastatin-M23-glucuronide → glucuronate + cerivastatin-M23  (endoplasmic reticulum)
   Genes: GUSB
   Evidence: PMID 9172950, 11950779, 15801541

516. glucuronidation of cerivastatin-M23, EC 2.4.1.17
   UDP-glucuronate + cerivastatin-M23 → H+ + UDP + cerivastatin-M23-glucuronide  (endoplasmic reticulum)
   Genes: LOC105105244
   Evidence: PMID 9172950, 11950779, 15801541

517. spontaneous conversion of glucuronide to cerivastatin-M31 in hepatocytes
   SAM + cerivastatin-M23-glucuronide → glucuronate + H+ + SAH + cerivastatin-M31  (endoplasmic reticulum)
   Evidence: PMID 9172950, 11950779, 15801541

518. uptake of cyclosporine by the enterocytes
   cyclosporine [extracellular] ⇌ cyclosporine [cytosol]
   Evidence: PMID 1540489

519. efflux of cyclosporine by P-gp from the enterocytes into lumen, EC 3.6.3.44
   ATP [cytosol] + H2O [cytosol] + cyclosporine [cytosol] → ADP [cytosol] + H+ [cytosol] + Pi [cytosol] + cyclosporine [extracellular]
   Genes: ABCB1
   Evidence: PMID 20103563

520. CSAitr
   cyclosporine [cytosol] ⇌ cyclosporine [endoplasmic reticulum]

521. excretion of dehydro-gliclazide into bile
   ATP [cytosol] + H2O [cytosol] + dehydro-gliclazide [cytosol] → ADP [cytosol] + H+ [cytosol] + Pi [cytosol] + dehydro-gliclazide [extracellular]
   Evidence: PMID 1794262

522. excretion of dehydro-gliclazide into hepatic vein
   dehydro-gliclazide [cytosol] ⇌ dehydro-gliclazide [extracellular]
   Evidence: PMID 8825191

523. dehydrogenation of gliclazide to dehydro-gliclazide in hepatocytes
   NADP+ + Gliclazide → H+ + NADPH + dehydro-gliclazide  (cytosol)
   Evidence: PMID 8825191

524. formation of epoxy derivative of tacrolimus in hepatocytes
   3 H+ + O2 + 3 SAH + Tacrolimus → 3 SAM + 31-O-Desmethyl,19-Hydroxy,37, 39-Epoxy-tacrolimus  (endoplasmic reticulum)
   Evidence: PMID 12190331, 7536652, 17965516, 16501005

525. excretion of gliclazide into bile
   ATP [cytosol] + H2O [cytosol] + Gliclazide [cytosol] → ADP [cytosol] + H+ [cytosol] + Pi [cytosol] + Gliclazide [extracellular]
   Evidence: PMID 1794262

526. uptake of gliclazide into enterocytes
   Gliclazide [extracellular] ⇌ Gliclazide [cytosol]
   Evidence: PMID 18844675, 1794262

527. GLZitr
   Gliclazide [cytosol] ⇌ Gliclazide [endoplasmic reticulum]

528. reconversion of open acid form to lactone form of lovastatin
   ATP + lovastatin-hydroxyacid form → AMP + PPi + lovastatin lactone form  (cytosol)
   Evidence: PMID 11560866, 7905377, 11950779

529. conversion of pro-durg lovastatin to active hydroxyacid form in hepatocytes, EC 3.1.1.2
   H2O + lovastatin lactone form → H+ + lovastatin-hydroxyacid form  (cytosol)
   Genes: PON3
   Evidence: PMID 9929499, 15772423, 1929403

530. efflux of lovastatin acid by P-gp from the enterocytes into lumen, EC 3.6.3.44
   ATP [cytosol] + H2O [cytosol] + lovastatin-hydroxyacid form [cytosol] → ADP [cytosol] + H+ [cytosol] + Pi [cytosol] + lovastatin-hydroxyacid form [extracellular]
   Genes: ABCB1
   Evidence: PMID 20103563

531. LVSTACIDitr
   lovastatin-hydroxyacid form [cytosol] ⇌ lovastatin-hydroxyacid form [endoplasmic reticulum]

532. hydroxylation of lovastatin-hydroxyacid form to 6-beta-hydroxy-lovastatin-acid form, EC 1.14.13.-, 1.14.14.1
   H+ + NADPH + O2 + lovastatin-hydroxyacid form → H2O + NADP+ + 6'-beta-hydroxy-lovastatin-acid form  (endoplasmic reticulum)
   Genes: ENSCDRG00005010591
   Evidence: PMID 15998357

533. hydroxylation of lovastatin-hydroxyacid form to 6-beta-hydroxy-lovastatin-acid form, EC 1.14.13.-, 1.14.14.1
   H+ + NADPH + O2 + lovastatin-hydroxyacid form → 2 H2O + NADP+ + 6'-exomethylene-lovastatin-acid form  (endoplasmic reticulum)
   Genes: ENSCDRG00005010591
   Evidence: PMID 15998357

534. efflux of lovastatin lactone by P-gp from the enterocytes into lumen, EC 3.6.3.44
   ATP [cytosol] + H2O [cytosol] + lovastatin lactone form [cytosol] → ADP [cytosol] + H+ [cytosol] + Pi [cytosol] + lovastatin lactone form [extracellular]
   Genes: ABCB1
   Evidence: PMID 20103563

535. uptake of lovastatin by enterocytes
   lovastatin lactone form [extracellular] ⇌ lovastatin lactone form [cytosol]
   Evidence: PMID 16714062

536. LVSTitr
   lovastatin lactone form [cytosol] ⇌ lovastatin lactone form [endoplasmic reticulum]

537. oxidation of lovastatin to 3-hydroxy-lovastatin in hepatocytes, EC 1.14.13.-, 1.14.14.1
   H+ + NADPH + O2 + lovastatin lactone form → H2O + NADP+ + 3''-hydroxy-lovastatin lactone form  (endoplasmic reticulum)
   Genes: ENSCDRG00005010591
   Evidence: PMID 1929403, 15998357, 11029845

538. 3HLVSTitr
   3''-hydroxy-lovastatin lactone form [endoplasmic reticulum] ⇌ 3''-hydroxy-lovastatin lactone form [cytosol]

539. oxidation of lovastatin to 6-beta-hydroxy-lovastatin in hepatocytes, EC 1.14.13.-, 1.14.14.1
   H+ + NADPH + O2 + lovastatin lactone form → H2O + NADP+ + 6'-beta-hydroxy-lovastatin lactone form  (endoplasmic reticulum)
   Genes: ENSCDRG00005010591
   Evidence: PMID 1929403, 15998357, 11029845

540. oxidation of lovastatin to 6-exomethylene-lovastatin in hepatocytes, EC 1.14.13.-, 1.14.14.1
   H+ + NADPH + O2 + lovastatin lactone form → 2 H2O + NADP+ + 6'-exomethylene-lovastatin lactone form  (endoplasmic reticulum)
   Genes: ENSCDRG00005010591
   Evidence: PMID 1929403, 15998357, 11029845

541. efflux of midazolam-glucuronide into hepatic vein
   Midazolam-glucuronide [cytosol] ⇌ Midazolam-glucuronide [extracellular]
   Evidence: PMID 18256203, 7199324

542. uptake of midazolam by enterocytes
   Midazolam [extracellular] ⇌ Midazolam [cytosol]
   Evidence: PMID 17498391

543. efflux of midazolam by P-gp from the enterocytes into lumen, EC 3.6.3.44
   ATP [cytosol] + H2O [cytosol] + Midazolam [cytosol] → ADP [cytosol] + H+ [cytosol] + Pi [cytosol] + Midazolam [extracellular]
   Genes: ABCB1
   Evidence: PMID 12751631

544. MDZitr
   Midazolam [cytosol] ⇌ Midazolam [endoplasmic reticulum]

545. MDZGLChr
   UDP-glucuronate + Midazolam → UDP + Midazolam-glucuronide  (endoplasmic reticulum)

546. MDZGLCitr
   Midazolam-glucuronide [endoplasmic reticulum] ⇌ Midazolam-glucuronide [cytosol]

547. uptake of tacrolimus by enterocytes
   Tacrolimus [extracellular] ⇌ Tacrolimus [cytosol]
   Evidence: PMID 12676880

548. efflux of tacrolimus into intestinal lumen by P-gp
   ATP [cytosol] + H2O [cytosol] + Tacrolimus [cytosol] → ADP [cytosol] + H+ [cytosol] + Pi [cytosol] + Tacrolimus [extracellular]
   Genes: ABCB1
   Evidence: PMID 12190331, 12676880

549. TACRitr
   Tacrolimus [cytosol] ⇌ Tacrolimus [endoplasmic reticulum]

Subsystem: Drug metabolism